# O-Antigen nucleotide sugar biosynthesis - Gordonia rubripertincta
KEGG pathway gru00541
Organism: Gordonia rubripertincta (Prokaryotes > Bacteria > Actinomycetota > Gordonia)
Genes are placed on KEGG's reference pathway by orthology. The organism may not use every step.
Class: Metabolism > Glycan biosynthesis and metabolism

dTDP-L-Rha biosynthesis, Glc-1P => dTDP-L-Rha (module M00793, complete in this genome)
1) D-Glucose 1-phosphate => dTDP-glucose. dTTP + D-Glucose 1-phosphate <=> Diphosphate + dTDP-glucose (R02328, EC 2.7.7.24). Catalysed by glucose-1-phosphate thymidylyltransferase: rmlA (GCWB2_02805).
2) dTDP-glucose => dTDP-4-oxo-6-deoxy-D-glucose. dTDP-glucose <=> dTDP-4-oxo-6-deoxy-D-glucose + H2O (R06513, EC 4.2.1.46). Catalysed by dTDP-glucose 4,6-dehydratase: rmlB (GCWB2_02800).
3) dTDP-4-oxo-6-deoxy-D-glucose <=> dTDP-4-dehydro-beta-L-rhamnose (R06514, EC 5.1.3.13). Catalysed by dTDP-4-dehydrorhamnose 3,5-epimerase: rmlC (GCWB2_02810).
4) dTDP-4-dehydro-beta-L-rhamnose => dTDP-L-rhamnose. dTDP-L-rhamnose + NADP+ <=> dTDP-4-dehydro-beta-L-rhamnose + NADPH + H+ (R02777, EC 1.1.1.133). Catalysed by dTDP-4-dehydrorhamnose reductase: rmlD (GCWB2_09090).

Further reactions
  UDP-glucose => UDP-glucuronate. UDP-glucose + H2O + 2 NAD+ <=> UDP-glucuronate + 2 NADH + 2 H+ (R00286, EC 1.1.1.22). Catalysed by UDPglucose 6-dehydrogenase: ywqF (GCWB2_21700), tuaD (GCWB2_05655).
  D-Glucose 1-phosphate <=> UDP-glucose. UTP + D-Glucose 1-phosphate <=> Diphosphate + UDP-glucose (R00289, EC 2.7.7.9). Catalysed by UTP--glucose-1-phosphate uridylyltransferase: gtaB (GCWB2_07225).
  N-Acetyl-alpha-D-glucosamine 1-phosphate => UDP-N-acetyl-alpha-D-glucosamine. UTP + N-Acetyl-alpha-D-glucosamine 1-phosphate <=> Diphosphate + UDP-N-acetyl-alpha-D-glucosamine (R00416, EC 2.7.7.23). Catalysed by bifunctional UDP-N-acetylglucosamine pyrophosphorylase / glucosamine-1-phosphate N-acetyltransferase: glmU (GCWB2_07670).

Other genes on the map
  GCWB2_04815: UDP-galactose-4-epimerase [K01784; EC 5.1.3.2]
  galE (GCWB2_02795): UDP-glucose 4-epimerase [K01784; EC 5.1.3.2]
  glf (GCWB2_00915): UDP-galactopyranose mutase [K01854; EC 5.4.99.9]
  manA (GCWB2_17165): Mannose-6-phosphate isomerase [K01809; EC 5.3.1.8]
  GCWB2_12855: putative phosphomannomutase [K01840; EC 5.4.2.8]

Modules complete in this genome
  dTDP-L-Rha biosynthesis, Glc-1P => dTDP-L-Rha (M00793)
